# Chromatin organisation > DNA methylation > RNA-independent DNA methylation > chromatin remodeling factor (DDM1)

Organism: Amborella trichopoda
Source: MapMan bin assignment (PLAZA 5.0)

Genes assigned to this bin (1):
- ATR0733G030

Identifier: 12.5.2.1
Parent bin: Chromatin organisation > DNA methylation > RNA-independent DNA methylation
